Disease: scotoma
Species: Mus musculus
Database: Rat Genome Database disease ontology annotations
Description: A localized defect in the visual field bordered by an area of normal vision. This occurs with a variety of EYE DISEASES (e.g., RETINAL DISEASES and GLAUCOMA); OPTIC NERVE DISEASES, and other conditions.
Identifier: DOID:9335
Synonyms: altitudinal scotoma; arcuate scotoma; Bjerrum Scotoma; Bjerrum Scotomas; blind spot area scotoma; Central Scotoma
Parent terms: is a eye disease; is a Vision Disorders
Evidence codes: ISO sequence orthology

Genes annotated directly (6):
- Abca4 (ATP-binding cassette, sub-family A member 4): ISO from ClinVar PMID:10958763
- Opa1 (OPA1, mitochondrial dynamin like GTPase): ISO from ClinVar PMID:25741868
- Nadk2 (NAD kinase 2, mitochondrial): ISO from ClinVar PMID:25741868
- mt-Nd4 (NADH dehydrogenase 4, mitochondrial): ISO from ClinVar PMID:25741868
- Vmn2r17 (vomeronasal 2, receptor 17): ISO from ClinVar PMID:25741868
- Col4a4 (collagen, type IV, alpha 4): ISO from ClinVar PMID:12028435
